FAD biosynthesis in Gibbsiella quercinecans

Class: Cofactor biosynthesis. Proteins placed by automatic annotation (unreviewed entries).

Sub-pathway: FAD from FMN
Step 1 of 1: FAD synthase (EC 2.7.7.2); riboflavin kinase (EC 2.7.1.26). Genes: AWC35_08780 (A0A250AZM3)
  FMN + ATP + H(+) = FAD + diphosphate [RHEA:17237]
  riboflavin + ATP = FMN + ADP + H(+) [RHEA:14357]
